One subsystem of EMBL GEMs Geobacter pickeringii G13, a genome-scale metabolic model of Geobacter pickeringii G13: 14 reactions and 37 genes.
The model file names no subsystems; reactions are grouped by the subsystem or pathway that their identifiers have in BiGG, VMH, KEGG or MetaCyc, so a group may be only a fragment of its pathway.

1. Hydrogenase (ubiquinone-8: 2 protons)
   2 H+ [cytosol] + H2 [cytosol] + Ubiquinone-8 [cytosol] -> Ubiquinol-8 [cytosol] + 2 H+ [extracellular space]
   Genes: WP_039740931.1 and WP_039740937.1

2. Hydrogenase (ubiquinone-8: 2 protons) (periplasm)
   2 H+ [cytosol] + H2 [cytosol] + Ubiquinone-8 [cytosol] -> Ubiquinol-8 [cytosol] + 2 H+ [periplasm]
   Genes: (WP_039740931.1 and WP_039740937.1) or (WP_039740931.1 and WP_039740934.1 and WP_039740935.1 and WP_039740937.1)

3. Hydrogenase (menaquinone8: 2 protons) (periplasm)
   2 H+ [cytosol] + H2 [cytosol] + Menaquinone 8 [cytosol] -> Menaquinol 8 [cytosol] + 2 H+ [periplasm]
   Genes: (WP_039740931.1 and WP_039740937.1) or (WP_039740931.1 and WP_039740934.1 and WP_039740935.1 and WP_039740937.1)

4. NADH dehydrogenase (menaquinone-8 & 0 protons)
   H+ + Menaquinone 8 + NADH -> Menaquinol 8 + NAD+  (cytosol)
   Genes: WP_039740552.1 or WP_084201498.1

5. NADH dehydrogenase (menaquinone-8 & 3 protons) (periplasm), EC 1.6.5.3
   4 H+ [cytosol] + Menaquinone 8 [cytosol] + NADH [cytosol] -> Menaquinol 8 [cytosol] + NAD+ [cytosol] + 3 H+ [periplasm]
   Genes: (WP_039739520.1 and WP_039739522.1 and WP_039739524.1 and WP_039739529.1 and WP_039739531.1 and WP_039739539.1 and WP_039739545.1 and WP_039739548.1 and WP_039739550.1 and WP_039739572.1 and WP_039739576.1 and WP_084201296.1) or (WP_039744646.1 and WP_039744647.1 and WP_039744650.1 and WP_039744651.1 and WP_039744654.1 and WP_039744655.1 and WP_039744658.1 and WP_039744661.1 and WP_039744662.1 and WP_039744664.1 and WP_039744665.1 and WP_039744667.1 and WP_039745859.1 and WP_039745860.1)

6. NADH dehydrogenase (ubiquinone-8 )
   H+ + NADH + Ubiquinone-8 -> NAD+ + Ubiquinol-8  (cytosol)
   Genes: WP_084201498.1

7. NADPH Quinone Reductase (Menaquinone-8)
   H+ + Menaquinone 8 + NADPH -> Menaquinol 8 + NADP+  (cytosol)
   Genes: WP_039740552.1 or (WP_039744145.1 and WP_039744147.1)

8. QRr
   H+ + NADPH + Ubiquinone -> NADP+ + Ubiquinol  (cytosol)
   Genes: WP_039743836.1

9. Thioredoxin reductase (NADPH), EC 1.8.1.9
   H+ + NADPH + Oxidized thioredoxin -> NADP+ + Reduced thioredoxin  (cytosol)
   Genes: WP_039744205.1 or WP_039744489.1

10. Thiosulfate Dehydrogenase ubiquinone 8  periplasm
   Ubiquinol-8 [cytosol] + 2 H+ [periplasm] + Thiosulfate [periplasm] -> 2 H+ [cytosol] + Ubiquinone-8 [cytosol] + Hydrogen sulfide [periplasm] + Sulfite [periplasm]

11. Hydrogenase (Demethylmenaquinone-8: 2 protons), EC 1.18.99.1
   2-Demethylmenaquinone 8 [cytosol] + 2 H+ [cytosol] + H2 [cytosol] -> 2-Demethylmenaquinol 8 [cytosol] + 2 H+ [extracellular space]
   Genes: WP_039740931.1 and WP_039740937.1

12. Thiosulfate Dehydrogenase Demethylmenaquinol 8  periplasm
   2-Demethylmenaquinol 8 [cytosol] + 2 H+ [periplasm] + Thiosulfate [periplasm] -> 2-Demethylmenaquinone 8 [cytosol] + 2 H+ [cytosol] + Hydrogen sulfide [periplasm] + Sulfite [periplasm]

13. Hydrogenase (Demethylmenaquinone-8: 2 protons) (periplasm), EC 1.18.99.1
   2-Demethylmenaquinone 8 [cytosol] + 2 H+ [cytosol] + H2 [cytosol] -> 2-Demethylmenaquinol 8 [cytosol] + 2 H+ [periplasm]
   Genes: (WP_039740931.1 and WP_039740937.1) or (WP_039740931.1 and WP_039740934.1 and WP_039740935.1 and WP_039740937.1)

14. NADH dehydrogenase (demethylmenaquinone-8 & 0 protons)
   2-Demethylmenaquinone 8 + H+ + NADH -> 2-Demethylmenaquinol 8 + NAD+  (cytosol)
   Genes: WP_084201498.1

Genes: WP_039740931.1, WP_039740937.1, WP_039740934.1, WP_039740935.1, WP_039740552.1, WP_084201498.1, WP_039739520.1, WP_039739522.1, WP_039739524.1, WP_039739529.1, WP_039739531.1, WP_039739539.1, WP_039739545.1, WP_039739548.1, WP_039739550.1, WP_039739572.1, WP_039739576.1, WP_084201296.1, WP_039744646.1, WP_039744647.1, WP_039744650.1, WP_039744651.1, WP_039744654.1, WP_039744655.1, WP_039744658.1, WP_039744661.1, WP_039744662.1, WP_039744664.1, WP_039744665.1, WP_039744667.1, WP_039745859.1, WP_039745860.1, WP_039744145.1, WP_039744147.1, WP_039743836.1, WP_039744205.1, WP_039744489.1

Subsystem: Oxidative Phosphorylation